Glycine, serine and threonine metabolism in Streptomyces avermitilis MA 4680 NBRC 14893
Subsystem of EMBL GEMs Streptomyces avermitilis MA 4680 NBRC 14893, a genome-scale metabolic model of Streptomyces avermitilis MA 4680 NBRC 14893. It holds 3 reactions and 3 genes.
The model file names no subsystems; reactions are grouped by the subsystem or pathway that their identifiers have in BiGG, VMH, KEGG or MetaCyc, so a group may be only a fragment of its pathway.

- Betaine aldehyde + H2O + Nicotinamide adenine dinucleotide → Glycine betaine + 2 H+ + Nicotinamide adenine dinucleotide - reduced in the cytosol. Betaine-aldehyde dehydrogenase (EC 1.2.1.8), encoded by WP_010983061.1.
- Hydrogen sulfide + L-Serine → L-Cysteine + H2O in the cytosol. L-cysteine (EC 4.2.1.22), encoded by WP_010987017.1.
- Glycine + H+ + Lipoylprotein → CO2 + S Aminomethyldihydrolipoylprotein in the cytosol. Glycine-cleavage complex (EC 1.4.4.2), encoded by WP_037646993.1.